Organism: Cohnella thailandensis. Proteins placed by automatic annotation (unreviewed entries).

Sub-pathway: L-threonine from L-aspartate
Step 1 of 5: aspartate kinase (EC 2.7.2.4). Genes: dapG (H7B67_14535, A0A841SSK5), H7B67_15590 (A0A841SWE0)
  L-aspartate + ATP = 4-phospho-L-aspartate + ADP [RHEA:23776]
Step 3 of 5: homoserine dehydrogenase (EC 1.1.1.3). Genes: H7B67_07425 (A0A841SV47)
  L-homoserine + NADP(+) = L-aspartate 4-semialdehyde + NADPH + H(+) [RHEA:15761]
Step 4 of 5: homoserine kinase (EC 2.7.1.39). Genes: thrB (H7B67_07430, A0A841STL6)
  L-homoserine + ATP = O-phospho-L-homoserine + ADP + H(+) [RHEA:13985]
Step 5 of 5: threonine synthase (EC 4.2.3.1). Genes: H7B67_08330 (A0A841SNT9)
  O-phospho-L-homoserine + H2O = L-threonine + phosphate [RHEA:10840]

Pathway: L-threonine biosynthesis (amino-acid biosynthesis) in Cohnella thailandensis.
